Phenylalanine metabolism - Agromyces larvae
KEGG pathway alav00360
Organism: Agromyces larvae (Prokaryotes > Bacteria > Actinomycetota > Agromyces)
The steps and any description are KEGG's general ones. This genome's genes are matched to them by orthology.
Class: Metabolism > Amino acid metabolism

Phenylacetate degradation, phenylaxetate => acetyl-CoA/succinyl-CoA (module M00878, partly present):
1) Phenylacetic acid => Phenylacetyl-CoA. ATP + Phenylacetic acid + CoA <=> AMP + Diphosphate + Phenylacetyl-CoA (R02539, EC 6.2.1.30). Catalysed by phenylacetate-CoA ligase: paaF (MTO99_14905).
2) Phenylacetyl-CoA => 2-(1,2-Epoxy-1,2-dihydrophenyl)acetyl-CoA. Phenylacetyl-CoA + Oxygen + NADPH + H+ <=> 2-(1,2-Epoxy-1,2-dihydrophenyl)acetyl-CoA + H2O + NADP+ (R09838, EC 1.14.13.149). Catalysed by ring-1,2-phenylacetyl-CoA epoxidase subunit PaaA: paaA (MTO99_14915); ring-1,2-phenylacetyl-CoA epoxidase subunit PaaB: paaB (MTO99_14920); ring-1,2-phenylacetyl-CoA epoxidase subunit PaaC: paaC (MTO99_14925); ring-1,2-phenylacetyl-CoA epoxidase subunit PaaD: paaJ (MTO99_14930); ring-1,2-phenylacetyl-CoA epoxidase subunit PaaE: paaK (MTO99_14935).
3) 2-(1,2-Epoxy-1,2-dihydrophenyl)acetyl-CoA <=> 2-Oxepin-2(3H)-ylideneacetyl-CoA (R09837, EC 5.3.3.18). Catalysed by 2-(1,2-epoxy-1,2-dihydrophenyl)acetyl-CoA isomerase: MTO99_13220.
4) 2-Oxepin-2(3H)-ylideneacetyl-CoA => 3-Oxo-5,6-dehydrosuberyl-CoA semialdehyde. 2-Oxepin-2(3H)-ylideneacetyl-CoA + H2O <=> 3-Oxo-5,6-dehydrosuberyl-CoA semialdehyde (R09836, EC 3.3.2.12). Catalysed by oxepin-CoA hydrolase / 3-oxo-5,6-dehydrosuberyl-CoA semialdehyde dehydrogenase: paaZ (MTO99_14870).
5) 3-Oxo-5,6-dehydrosuberyl-CoA semialdehyde => 3-Oxo-5,6-dehydrosuberyl-CoA. 3-Oxo-5,6-dehydrosuberyl-CoA semialdehyde + NADP+ + H2O <=> 3-Oxo-5,6-dehydrosuberyl-CoA + NADPH + H+ (R09820, EC 1.2.1.91). Catalysed by oxepin-CoA hydrolase / 3-oxo-5,6-dehydrosuberyl-CoA semialdehyde dehydrogenase: paaZ.
6) 3-Oxo-5,6-dehydrosuberyl-CoA => 5-Carboxy-2-pentenoyl-CoA. 3-Oxo-5,6-dehydrosuberyl-CoA + CoA <=> 5-Carboxy-2-pentenoyl-CoA + Acetyl-CoA (R09839, EC 2.3.1.223). Catalysed by 2-(1,2-epoxy-1,2-dihydrophenyl)acetyl-CoA isomerase: MTO99_13220.
7) 5-Carboxy-2-pentenoyl-CoA => (3S)-3-Hydroxyadipyl-CoA. Reaction R06942. No gene is listed for this step.
8) (3S)-3-Hydroxyadipyl-CoA => 3-Oxoadipyl-CoA. (3S)-3-Hydroxyadipyl-CoA + NAD+ <=> 3-Oxoadipyl-CoA + NADH + H+ (R06941, EC 1.1.1.157). Catalysed by 3-hydroxybutyryl-CoA dehydrogenase: MTO99_12035, MTO99_14865.
9) 3-Oxoadipyl-CoA => Succinyl-CoA. Reaction R00829. No gene is listed for this step.

Further reactions:
  trans-Cinnamate => cis-3-(3-Carboxyethenyl)-3,5-cyclohexadiene-1,2-diol. trans-Cinnamate + Oxygen + NADH + H+ <=> cis-3-(3-Carboxyethenyl)-3,5-cyclohexadiene-1,2-diol + NAD+ (R06783, EC 1.14.12.19). Catalysed by 3-phenylpropionate/trans-cinnamate dioxygenase ferredoxin reductase component: MTO99_09040; 3-phenylpropionate/trans-cinnamate dioxygenase ferredoxin component: MTO99_05140.
  Phenylpropanoate => cis-3-(Carboxy-ethyl)-3,5-cyclo-hexadiene-1,2-diol. Phenylpropanoate + Oxygen + NADH + H+ <=> cis-3-(Carboxy-ethyl)-3,5-cyclo-hexadiene-1,2-diol + NAD+ (R06782, EC 1.14.12.19). Catalysed by 3-phenylpropionate/trans-cinnamate dioxygenase ferredoxin reductase component: MTO99_09040; 3-phenylpropionate/trans-cinnamate dioxygenase ferredoxin component: MTO99_05140.
  Phenylacetyl-CoA => Phenylacetic acid. Phenylacetyl-CoA + H2O <=> Phenylacetic acid + CoA (R09840, EC 3.1.2.-). Catalysed by acyl-CoA thioesterase: paaI (MTO99_14910).
  Phenylpyruvate <=> L-Phenylalanine. L-Phenylalanine + 2-Oxoglutarate <=> Phenylpyruvate + L-Glutamate (R00694, EC 2.6.1.1, 2.6.1.9). Catalysed by aspartate aminotransferase: MTO99_17345; histidinol-phosphate aminotransferase: MTO99_02980, MTO99_14280.
  2-Phenylacetamide => Phenylacetic acid. 2-Phenylacetamide + H2O <=> Phenylacetic acid + Ammonia (R02540, EC 3.5.1.4). Catalysed by amidase: MTO99_01905.
  Phenethylamine <=> Phenylacetaldehyde. Phenethylamine + Oxygen + H2O <=> Phenylacetaldehyde + Ammonia + Hydrogen peroxide (R02613, EC 1.4.3.21). Catalysed by primary-amine oxidase: MTO99_00975.
  Phenylethyl alcohol <=> Phenylacetaldehyde. Phenylethyl alcohol + NAD+ <=> Phenylacetaldehyde + NADH + H+ (R02611, EC 1.1.1.90). Catalysed by aryl-alcohol dehydrogenase: MTO99_12850.
